A KEGG organism pathway
Organism: Methylophaga nitratireducenticrescens (Prokaryotes > Bacteria > other Gammaproteobacteria > Methylophaga)
Projected from a reference pathway through KEGG orthologs, so not all of it need apply to this organism.

Interactions and regulation (reference wiring, genes placed by orthology):
Key: -> activation, -| inhibition, => induced expression, =| repressed expression, --- binding, -+- dissociation, ..> indirect effect, -/- lost interaction, ... state change.
Orthophosphate is linked to the complex of pstB/Q7A_117 [pstB] + pstA + pstC/Q7A_119 [pstC] + pstS/Q7A_120 [pstS] (relation type not given)
Tungstate is linked to the complex of Q7A_2515 [tupC] + Q7A_2514 [tupB] + Q7A_814 [tupA] (relation type not given)
Orthophosphoric monoester is linked to the complex of phnC + phnE + Q7A_2705 [phnD] (relation type not given)
Lipopolysaccharide is linked to the complex of Q7A_1110 [wzt] + Q7A_1111 [wzm] (relation type not given)
Fe3+ is linked to the complex of Q7A_267 [afuC]/Q7A_3042 [afuC] + Q7A_268 [afuB]/Q7A_3041 [afuB] + Q7A_269 [afuA]/Q7A_3040 [afuA] (relation type not given)
Molybdate is linked to the complex of Q7A_1304 [modC] + modB + modA (relation type not given)
Lipoprotein is linked to the complex of lolD + Q7A_2968 [lolC_E_F] (relation type not given)
Lipopolysaccharide is linked to the complex of lptB + lptG + lptF (relation type not given)
Phospholipid is linked to the complex of Q7A_672 [mlaF] + Q7A_673 [mlaE] + Q7A_675 [mlaC] + mlaD + Q7A_676 [mlaB] (relation type not given)

Genes:
Q7A_814: tungsten ABC transporter substrate-binding protein [K05772]
Q7A_2514: ABC transporter permease [K05773]
Q7A_2515: molybdenum ABC transporter ATP-binding protein [K06857; EC 7.3.2.6]
modA (Q7A_1302): molybdate ABC transporter substrate-binding protein [K02020]
modB (Q7A_1303): molybdate ABC transporter permease subunit [K02018]
Q7A_1304: ABC transporter ATP-binding protein [K02017; EC 7.3.2.5]
Q7A_269: ABC transporter substrate-binding protein [K02012]
Q7A_3040: Fe(3+) ABC transporter substrate-binding protein [K02012]
Q7A_268: iron ABC transporter permease [K02011]
Q7A_3041: iron ABC transporter permease [K02011]
Q7A_267: ABC transporter ATP-binding protein [K02010; EC 7.2.2.7]
Q7A_3042: ABC transporter ATP-binding protein [K02010; EC 7.2.2.7]
Q7A_675: toluene tolerance protein [K07323]
mlaD (Q7A_674): outer membrane lipid asymmetry maintenance protein MlaD [K02067]
Q7A_673: ABC transporter permease [K02066]
Q7A_676: anti-anti-sigma factor [K07122]
Q7A_672: phospholipid ABC transporter ATP-binding protein MlaF [K02065]
pstS (Q7A_94): phosphate ABC transporter substrate-binding protein PstS [K02040]
Q7A_120: phosphate-binding protein [K02040]
pstS (Q7A_1456): phosphate ABC transporter substrate-binding protein PstS [K02040]
Q7A_119: phosphate ABC transporter permease [K02037]
pstC (Q7A_1455): phosphate ABC transporter permease subunit PstC [K02037]
pstA (Q7A_118): phosphate ABC transporter, permease protein PstA [K02038]
pstA (Q7A_1454): phosphate ABC transporter, permease protein PstA [K02038]
Q7A_117: phosphate ABC transporter ATP-binding protein [K02036; EC 7.3.2.1]
pstB (Q7A_1453): phosphate ABC transporter ATP-binding protein [K02036; EC 7.3.2.1]
Q7A_2705: phosphate ABC transporter substrate-binding protein [K02044]
phnE (Q7A_2704): phosphonate ABC transporter, permease protein PhnE [K02042]
phnC (Q7A_2707): phosphonate ABC transporter ATP-binding protein [K02041; EC 7.3.2.2]
Q7A_1111: phosphate ABC transporter permease [K09690]
Q7A_1110: ABC transporter [K09691; EC 7.5.2.14]
Q7A_2968: lipoprotein-releasing system transmembrane subunit LolC [K09808]
lolD (Q7A_2969): lipoprotein-releasing system ATP-binding protein LolD [K09810; EC 7.6.2.-]
lptF (Q7A_2221): LPS export ABC transporter permease LptF [K07091]
lptG (Q7A_2220): LPS export ABC transporter permease LptG [K11720]
lptB (Q7A_784): ABC transporter ATP-binding protein [K06861; EC 7.5.2.5]
Q7A_463: hypothetical protein [K19341]
Q7A_462: ABC transporter ATP-binding protein [K19340]
Q7A_1266: ABC transporter permease [K09811]
ftsE (Q7A_1267): cell division ATP-binding protein FtsE [K09812]
msbA (Q7A_2974): lipid A export permease/ATP-binding protein MsbA [K11085; EC 7.5.2.6]
Q7A_1844: type I secretion system permease/ATPase [K11004]
Q7A_1146: type I secretion system permease/ATPase [K12541]
Q7A_1652: type I secretion system permease/ATPase [K12536]
Q7A_1869: ATP-binding protein [K16012]
cydD (Q7A_1868): thiol reductant ABC exporter subunit CydD [K16013]

This pathway is ABC transporters - Methylophaga nitratireducenticrescens.
KEGG pathway mej02010
Class: Environmental Information Processing > Membrane transport

The ATP-binding cassette (ABC) transporters form one of the largest known protein families, and are widespread in bacteria, archaea, and eukaryotes. They couple ATP hydrolysis to active transport of a wide variety of substrates such as ions, sugars, lipids, sterols, peptides, proteins, and drugs. The structure of a prokaryotic ABC transporter usually consists of three components; typically two integral membrane proteins each having six transmembrane segments, two peripheral proteins that bind and hydrolyze ATP, and a periplasmic (or lipoprotein) substrate-binding protein. Many of the genes for the three components form operons as in fact observed in many bacterial and archaeal genomes. On the other hand, in a typical eukaryotic ABC transporter, the membrane spanning protein and the ATP-binding protein are fused, forming a multi-domain protein with the membrane-spanning domain (MSD) and the nucleotide-binding domain (NBD).
